One subsystem of EMBL GEMs Lactobacillus kimchiensis DSM 24716, a genome-scale metabolic model of Lactobacillus kimchiensis DSM 24716: 4 reactions and 5 genes.
The model file names no subsystems; reactions are grouped by the subsystem or pathway that their identifiers have in BiGG, VMH, KEGG or MetaCyc, so a group may be only a fragment of its pathway.

1. 6-phospho-beta-galactosidase
   H2O + Lactose-6-phosphate → D-Glucose + D-Galactose 6-phosphate  (cytosol)
   Genes: WP_057880051.1

2. Galactose-6-phosphate isomerase
   D-Galactose 6-phosphate ⇌ D-Tagatose 6-phosphate  (cytosol)
   Genes: WP_057880225.1 and WP_057880226.1

3. Galactose 1 phosphate uridylyltransferase, EC 2.7.7.64
   Alpha-D-Galactose 1-phosphate + H+ + UTP ⇌ Diphosphate + UDPgalactose  (cytosol)
   Genes: WP_057880907.1

4. Raffinose galactohydrolase, EC 3.2.1.22
   H2O + Raffinose → D-Galactose + Sucrose  (cytosol)
   Genes: WP_057881742.1

Genes: WP_057880051.1, WP_057880225.1, WP_057880226.1, WP_057880907.1, WP_057881742.1

Subsystem: Galactose metabolism